# Alanine, aspartate and glutamate metabolism - Corynebacterium geronticis
KEGG pathway cgk00250
Organism: Corynebacterium geronticis (Prokaryotes > Bacteria > Actinomycetota > Corynebacterium)
The steps and any description are KEGG's general ones. This genome's genes are matched to them by orthology.
Class: Metabolism > Amino acid metabolism

## Reactions
  Succinate semialdehyde => Succinate. Succinate semialdehyde + NAD+ + H2O <=> Succinate + NADH + H+ (R00713, EC 1.2.1.16). Catalysed by succinate-semialdehyde dehydrogenase / glutarate-semialdehyde dehydrogenase: gabD1 (CGERO_03090), gabD2 (CGERO_07655), gabD3 (CGERO_09440), gabD4 (CGERO_09445).
  Succinate semialdehyde => Succinate. Succinate semialdehyde + NADP+ + H2O <=> Succinate + NADPH + H+ (R00714, EC 1.2.1.16, 1.2.1.79). Catalysed by succinate-semialdehyde dehydrogenase / glutarate-semialdehyde dehydrogenase: gabD1, gabD2, gabD3, gabD4.
  L-Glutamate <=> Ammonia + 2-Oxoglutarate. L-Glutamate + NADP+ + H2O <=> 2-Oxoglutarate + Ammonia + NADPH + H+ (R00248, EC 1.4.1.13, 1.4.1.4). Catalysed by glutamate dehydrogenase (NADP+): gdhA (CGERO_07075); glutamate synthase (NADPH) large chain: gltB1 (CGERO_07615); glutamate synthase (NADPH) small chain: gltB2 (CGERO_07620).
  L-Glutamine + 2-Oxoglutarate => L-Glutamate. 2 L-Glutamate + NADP+ <=> L-Glutamine + 2-Oxoglutarate + NADPH + H+ (R00114, EC 1.4.1.13). Catalysed by glutamate synthase (NADPH) large chain: gltB1; glutamate synthase (NADPH) small chain: gltB2.
  L-Glutamate => L-Glutamine. ATP + L-Glutamate + Ammonia <=> ADP + Orthophosphate + L-Glutamine (R00253, EC 6.3.1.2). Catalysed by glutamine synthetase: glnA1 (CGERO_07580), glnA2 (CGERO_07690).
  L-Glutamine => Ammonia + L-Glutamate. L-Glutamine + H2O <=> L-Glutamate + Ammonia (R00256, EC 3.5.1.2, 6.3.5.5). Catalysed by carbamoyl-phosphate synthase large subunit: carB (CGERO_06015); carbamoyl-phosphate synthase small subunit: carA (CGERO_06020); phosphoribosylformylglycinamidine synthase subunit PurQ / glutaminase: purQ (CGERO_01970).
  L-Glutamine => Carbamoyl phosphate. 2 ATP + L-Glutamine + HCO3- + H2O <=> 2 ADP + Orthophosphate + L-Glutamate + Carbamoyl phosphate (R00575, EC 6.3.5.5). Catalysed by carbamoyl-phosphate synthase large subunit: carB; carbamoyl-phosphate synthase small subunit: carA.
  L-Glutamine => D-Glucosamine 6-phosphate. L-Glutamine + D-Fructose 6-phosphate <=> L-Glutamate + D-Glucosamine 6-phosphate (R00768, EC 2.6.1.16). Catalysed by glutamine---fructose-6-phosphate transaminase (isomerizing): glmS (CGERO_07855).
  L-Glutamine => 5-Phosphoribosylamine. 5-Phosphoribosylamine + Diphosphate + L-Glutamate <=> L-Glutamine + 5-Phospho-alpha-D-ribose 1-diphosphate + H2O (R01072, EC 2.4.2.14). Catalysed by amidophosphoribosyltransferase: purF (CGERO_02020).
  (S)-1-Pyrroline-5-carboxylate <=> L-Glutamate. (S)-1-Pyrroline-5-carboxylate + NAD+ + 2 H2O <=> L-Glutamate + NADH + H+ (R00707, EC 1.2.1.88). Catalysed by RHH-type transcriptional regulator, proline utilization regulon repressor / proline dehydrogenase / delta 1-pyrroline-5-carboxylate dehydrogenase: rocA1 (CGERO_01215).
  (S)-1-Pyrroline-5-carboxylate <=> L-Glutamate. (S)-1-Pyrroline-5-carboxylate + NADP+ + 2 H2O <=> L-Glutamate + NADPH + H+ (R00708, EC 1.2.1.88). Catalysed by RHH-type transcriptional regulator, proline utilization regulon repressor / proline dehydrogenase / delta 1-pyrroline-5-carboxylate dehydrogenase: rocA1.
  L-Alanine <=> Pyruvate. L-Alanine + 2-Oxoglutarate <=> Pyruvate + L-Glutamate (R00258, EC 2.6.1.2). Catalysed by alanine-synthesizing transaminase: alaA (CGERO_01185).
  Pyruvate => L-Alanine. L-Alanine + NAD+ + H2O <=> Pyruvate + Ammonia + NADH + H+ (R00396, EC 1.4.1.1). Catalysed by alanine dehydrogenase: ald (CGERO_08355).
  L-Asparagine => L-Aspartate. L-Asparagine + H2O <=> L-Aspartate + Ammonia (R00485, EC 3.5.1.1). Catalysed by L-asparaginase: ansA (CGERO_07285).
  L-Aspartate => Fumarate. L-Aspartate <=> Fumarate + Ammonia (R00490, EC 4.3.1.1). Catalysed by aspartate ammonia-lyase: aspA (CGERO_05590).
  L-Aspartate <=> L-Asparagine. ATP + L-Aspartate + L-Glutamine + H2O <=> AMP + Diphosphate + L-Asparagine + L-Glutamate (R00578, EC 6.3.5.4). Catalysed by asparagine synthase (glutamine-hydrolysing): asnB (CGERO_07500).
  L-Aspartate => N6-(1,2-Dicarboxyethyl)-AMP. GTP + IMP + L-Aspartate <=> GDP + Orthophosphate + N6-(1,2-Dicarboxyethyl)-AMP (R01135, EC 6.3.4.4). Catalysed by adenylosuccinate synthase: purA (CGERO_01410).
  N6-(1,2-Dicarboxyethyl)-AMP => Fumarate. N6-(1,2-Dicarboxyethyl)-AMP <=> Fumarate + AMP (R01083, EC 4.3.2.2). Catalysed by adenylosuccinate lyase: purB (CGERO_01925).
  L-Aspartate => N-Carbamoyl-L-aspartate. Carbamoyl phosphate + L-Aspartate <=> Orthophosphate + N-Carbamoyl-L-aspartate (R01397, EC 2.1.3.2). Catalysed by aspartate carbamoyltransferase catalytic subunit: pyrB (CGERO_06030).
  L-Aspartate => N-(L-Arginino)succinate. ATP + L-Citrulline + L-Aspartate <=> AMP + Diphosphate + N-(L-Arginino)succinate (R01954, EC 6.3.4.5). Catalysed by argininosuccinate synthase: argG (CGERO_05175).
  N-(L-Arginino)succinate => Fumarate. N-(L-Arginino)succinate <=> Fumarate + L-Arginine (R01086, EC 4.3.2.1). Catalysed by argininosuccinate lyase: argH (CGERO_05180).
